Transport, Inner Membrane in Bordetella parapertussis Bpp5
Subsystem of EMBL GEMs Bordetella parapertussis Bpp5, a genome-scale metabolic model of Bordetella parapertussis Bpp5. It holds 127 reactions and 114 genes.
The model file names no subsystems; reactions are grouped by the subsystem or pathway that their identifiers have in BiGG, VMH, KEGG or MetaCyc, so a group may be only a fragment of its pathway.

reaction | equation | compartment | EC | gene rule | PMID
1,2 diacylglycerol transport via flipping (periplasm to cytoplasm, n-C16:1) | 1,2-Diacyl-sn-glycerol (dihexadec-9-enoyl, n-C16:1) [periplasm] → 1,2-Diacyl-sn-glycerol (dihexadec-9-enoyl, n-C16:1) [cytosol] | several | - | - | -
1,2 diacylglycerol transport via flipping (periplasm to cytoplasm, n-C18:0) | 1,2-Diacyl-sn-glycerol (dioctadecanoyl, n-C18:0) [periplasm] → 1,2-Diacyl-sn-glycerol (dioctadecanoyl, n-C18:0) [cytosol] | several | - | - | -
1,2 diacylglycerol transport via flipping (periplasm to cytoplasm, n-C18:1) | 1,2-Diacyl-sn-glycerol (dioctadec-11-enoyl, n-C18:1) [periplasm] → 1,2-Diacyl-sn-glycerol (dioctadec-11-enoyl, n-C18:1) [cytosol] | several | - | - | -
2-Acyl-sn-glycero-3-phosphoethanolamine (n-C14:0) transporter via facilitated diffusion (periplasm) | 2-Acyl-sn-glycero-3-phosphoethanolamine (n-C14:0) [periplasm] → 2-Acyl-sn-glycero-3-phosphoethanolamine (n-C14:0) [cytosol] | several | - | YP_006897129.1 | -
2-Acyl-sn-glycero-3-phosphoethanolamine (n-C14:1) transporter via facilitated diffusion (periplasm) | 2-Acyl-sn-glycero-3-phosphoethanolamine (n-C14:1) [periplasm] → 2-Acyl-sn-glycero-3-phosphoethanolamine (n-C14:1) [cytosol] | several | - | YP_006897129.1 | -
2-Acyl-sn-glycero-3-phosphoethanolamine (n-C16:0) transporter via facilitated diffusion (periplasm) | 2-Acyl-sn-glycero-3-phosphoethanolamine (n-C16:0) [periplasm] → 2-Acyl-sn-glycero-3-phosphoethanolamine (n-C16:0) [cytosol] | several | - | YP_006897129.1 | -
2-Acyl-sn-glycero-3-phosphoethanolamine (n-C16:1) transporter via facilitated diffusion (periplasm) | 2-Acyl-sn-glycero-3-phosphoethanolamine (n-C16:1) [periplasm] → 2-Acyl-sn-glycero-3-phosphoethanolamine (n-C16:1) [cytosol] | several | - | YP_006897129.1 | -
2-Acyl-sn-glycero-3-phosphoethanolamine (n-C18:0) transporter via facilitated diffusion (periplasm) | 2-Acyl-sn-glycero-3-phosphoethanolamine (n-C18:0) [periplasm] → 2-Acyl-sn-glycero-3-phosphoethanolamine (n-C18:0) [cytosol] | several | - | YP_006897129.1 | -
2-Acyl-sn-glycero-3-phosphoethanolamine (n-C18:1) transporter via facilitated diffusion (periplasm) | 2-Acyl-sn-glycero-3-phosphoethanolamine (n-C18:1) [periplasm] → 2-Acyl-sn-glycero-3-phosphoethanolamine (n-C18:1) [cytosol] | several | - | YP_006897129.1 | -
2-Acyl-sn-glycero-3-phosphoglycerol (n-C12:0) transporter via facilitated diffusion (periplasm) | 2-Acyl-sn-glycero-3-phosphoglycerol (n-C12:0) [periplasm] → 2-Acyl-sn-glycero-3-phosphoglycerol (n-C12:0) [cytosol] | several | - | YP_006897129.1 | -
2-Acyl-sn-glycero-3-phosphoglycerol (n-C16:0) transporter via facilitated diffusion (periplasm) | 2-Acyl-sn-glycero-3-phosphoglycerol (n-C16:0) [periplasm] → 2-Acyl-sn-glycero-3-phosphoglycerol (n-C16:0) [cytosol] | several | - | YP_006897129.1 | -
2DHGLCNkt tpp | H+ [periplasm] + 2-Dehydro-D-gluconate [periplasm] → H+ [cytosol] + 2-Dehydro-D-gluconate [cytosol] | several | - | - | -
4 hydroxyphenylacetate transport in via proton symport periplasm | H+ [periplasm] + 4-Hydroxyphenylacetate [periplasm] → H+ [cytosol] + 4-Hydroxyphenylacetate [cytosol] | several | - | YP_006895318.1 | -
Acetoacetate transport via proton symport  (periplasm) | Acetoacetate [periplasm] + H+ [periplasm] ⇌ Acetoacetate [cytosol] + H+ [cytosol] | several | - | YP_006894478.1 | -
Acetate reversible transport via proton symport (periplasm) | Acetate [periplasm] + H+ [periplasm] ⇌ Acetate [cytosol] + H+ [cytosol] | several | - | YP_006895197.1 | -
Na+/Acetate symport (periplasm) | Acetate [periplasm] + Sodium [periplasm] ⇌ Acetate [cytosol] + Sodium [cytosol] | several | - | YP_006895197.1 | -
Adenine transport via proton symport (reversible) (periplasm) | Adenine [periplasm] + H+ [periplasm] ⇌ Adenine [cytosol] + H+ [cytosol] | several | - | YP_006896607.1 | -
L-alanine transport via ABC system (periplasm) | ATP [cytosol] + H2O [cytosol] + L-Alanine [periplasm] → ADP [cytosol] + L-Alanine [cytosol] + H+ [cytosol] + Phosphate [cytosol] | several | - | (YP_006895853.1 and YP_006896498.1 and YP_006896499.1 and YP_006896501.1 and YP_006896508.1) or (YP_006896498.1 and YP_006896499.1 and YP_006896500.1 and YP_006896501.1 and YP_006896508.1) | -
D-alanyl-D-alanine (DalaDala) transport via ABC system (periplasm) | ATP [cytosol] + H2O [cytosol] + D-Alanyl-D-alanine [periplasm] → ADP [cytosol] + D-Alanyl-D-alanine [cytosol] + H+ [cytosol] + Phosphate [cytosol] | several | - | (YP_006894885.1 and YP_006895078.1 and YP_006895081.1 and YP_006895082.1 and YP_006896284.1) or (YP_006894885.1 and YP_006895081.1 and YP_006895082.1 and YP_006896197.1 and YP_006896284.1) or (YP_006894885.1 and YP_006895081.1 and YP_006895082.1 and YP_006896284.1 and YP_006897924.1) or (YP_006895081.1 and YP_006895082.1 and YP_006895717.1 and YP_006896284.1 and YP_006897924.1) | -
Arsenite efflux via ATP hydrolysis (periplasm) | Arsenite [cytosol] + ATP [cytosol] + H2O [cytosol] → ADP [cytosol] + H+ [cytosol] + Phosphate [cytosol] + Arsenite [periplasm] | several | 3.6.3.16 | YP_006897459.1 | -
Arsenate reversible transport via symport (periplasm) | H+ [periplasm] + Arsenate [periplasm] ⇌ Arsenate [cytosol] + H+ [cytosol] | several | - | - | -
L-aspartate transport via ABC system (periplasm) | ATP [cytosol] + H2O [cytosol] + L-Aspartate [periplasm] → ADP [cytosol] + L-Aspartate [cytosol] + H+ [cytosol] + Phosphate [cytosol] | several | 3.6.3.21 | (YP_006894397.1 and YP_006897884.1 and YP_006897885.1 and YP_006897886.1) or (YP_006897788.1 and YP_006897789.1 and YP_006897790.1 and YP_006897791.1) | -
Butanesulfonate transport via ABC system (periplasm) | ATP [cytosol] + H2O [cytosol] + Butanesulfonate [periplasm] → ADP [cytosol] + Butanesulfonate [cytosol] + H+ [cytosol] + Phosphate [cytosol] | several | - | (YP_006894182.1 and YP_006894183.1 and YP_006897478.1) or (YP_006894182.1 and YP_006894183.1 and YP_006897498.1) or (YP_006894651.1 and YP_006894652.1 and YP_006897499.1) or (YP_006894651.1 and YP_006895086.1 and YP_006896947.1) | -
Butyrate transport via proton symport, reversible (periplasm) | Butyrate (n-C4:0) [periplasm] + H+ [periplasm] ⇌ Butyrate (n-C4:0) [cytosol] + H+ [cytosol] | several | - | YP_006894478.1 or YP_006895197.1 | -
Butyrate transport via sodium symport (periplasm) | Butyrate (n-C4:0) [periplasm] + Sodium [periplasm] → Butyrate (n-C4:0) [cytosol] + Sodium [cytosol] | several | - | YP_006895197.1 | -
L-Cysteinylglycine (Cys-Gly) transport via ABC system (periplasm) | ATP [cytosol] + H2O [cytosol] + Cys-Gly [periplasm] → ADP [cytosol] + Cys-Gly [cytosol] + H+ [cytosol] + Phosphate [cytosol] | several | - | (YP_006894885.1 and YP_006895078.1 and YP_006895081.1 and YP_006895082.1 and YP_006896284.1) or (YP_006894885.1 and YP_006895081.1 and YP_006895082.1 and YP_006896197.1 and YP_006896284.1) or (YP_006894885.1 and YP_006895081.1 and YP_006895082.1 and YP_006896284.1 and YP_006897924.1) or (YP_006895081.1 and YP_006895082.1 and YP_006895717.1 and YP_006896284.1 and YP_006897924.1) | -
Choline transport via proton symport (periplasm) | Choline [periplasm] + H+ [periplasm] → Choline [cytosol] + H+ [cytosol] | several | - | YP_006897169.1 or YP_006897190.1 | -
CO2 transporter via diffusion (periplasm) | CO2 [periplasm] ⇌ CO2 [cytosol] | several | - | none (spontaneous) | -
D-carnitine outward transport (H+ antiport) | D-Carnitine [periplasm] + H+ [periplasm] ⇌ D-Carnitine [cytosol] + H+ [cytosol] | several | - | YP_006895895.1 | -
L-carnitine outward transport (H+ antiport) | L-Carnitine [periplasm] + H+ [periplasm] ⇌ L-Carnitine [cytosol] + H+ [cytosol] | several | - | YP_006895895.1 | -
Chromate transport via ABC system (periplasm) | ATP [cytosol] + H2O [cytosol] + Chromate [periplasm] → ADP [cytosol] + H+ [cytosol] + Phosphate [cytosol] + Chromate [cytosol] | several | - | YP_006895636.1 and YP_006895637.1 and YP_006895638.1 and YP_006895639.1 | -
D-alanine transport in via proton symport (periplasm) | D-Alanine [periplasm] + H+ [periplasm] → D-Alanine [cytosol] + H+ [cytosol] | several | - | - | -
Ethanol reversible transport via diffusion (periplasm) | Ethanol [periplasm] ⇌ Ethanol [cytosol] | several | - | none (spontaneous) | -
Fatty-acid--CoA ligase (isobutanoate transport via vectoral Co-A coupling) | ATP [cytosol] + CoA [cytosol] + H+ [periplasm] + Isobutyrate [periplasm] → AMP [cytosol] + H+ [cytosol] + Diphosphate [cytosol] + Isobutyryl-CoA [cytosol] | several | - | - | -
Iron (II) transport via ABC system (GTP) (periplasm) | GTP [cytosol] + H2O [cytosol] + Fe2+ [periplasm] → Fe2+ [cytosol] + GDP [cytosol] + H+ [cytosol] + Phosphate [cytosol] | several | - | YP_006897068.1 | -
Iron (III) transport via ABC system (GTP) (periplasm) | GTP [cytosol] + H2O [cytosol] + Fe3+ [periplasm] → Fe3+ [cytosol] + GDP [cytosol] + H+ [cytosol] + Phosphate [cytosol] | several | - | YP_006897068.1 | -
Enterochelin transport2 via ABC system periplasm | ATP [cytosol] + Enterochelin [cytosol] + H2O [cytosol] → ADP [cytosol] + H+ [cytosol] + Phosphate [cytosol] + Enterochelin [periplasm] | several | - | YP_006896236.1 | -
Sn-glycerol-3-phosphoethanolamine transport via ABC system (periplasm) | ATP [cytosol] + H2O [cytosol] + Sn-Glycero-3-phosphoethanolamine [periplasm] → ADP [cytosol] + Sn-Glycero-3-phosphoethanolamine [cytosol] + H+ [cytosol] + Phosphate [cytosol] | several | - | - | -
D-galacturonate transport via proton symport, reversible (periplasm) | D-Galacturonate [periplasm] + H+ [periplasm] ⇌ D-Galacturonate [cytosol] + H+ [cytosol] | several | - | YP_006897721.1 | -
D-gluconate transport via proton symport, reversible (periplasm) | D-Gluconate [periplasm] + H+ [periplasm] ⇌ D-Gluconate [cytosol] + H+ [cytosol] | several | - | - | -
D-glucuronate transport via proton symport, reversible (periplasm) | D-Glucuronate [periplasm] + H+ [periplasm] ⇌ D-Glucuronate [cytosol] + H+ [cytosol] | several | - | YP_006897721.1 | -
L-glutamine transport via ABC system (periplasm) | ATP [cytosol] + H2O [cytosol] + L-Glutamine [periplasm] → ADP [cytosol] + L-Glutamine [cytosol] + H+ [cytosol] + Phosphate [cytosol] | several | 3.6.3.21 | YP_006896558.1 and YP_006896559.1 and YP_006896560.1 | -
L-glutamate transport via ABC system (periplasm) | ATP [cytosol] + H2O [cytosol] + L-Glutamate [periplasm] → ADP [cytosol] + L-Glutamate [cytosol] + H+ [cytosol] + Phosphate [cytosol] | several | 3.6.3.21 | (YP_006894397.1 and YP_006897884.1 and YP_006897885.1 and YP_006897886.1) or (YP_006897788.1 and YP_006897789.1 and YP_006897790.1 and YP_006897791.1) | -
Na+/glutamate symport (periplasm) | L-Glutamate [periplasm] + Sodium [periplasm] → L-Glutamate [cytosol] + Sodium [cytosol] | several | - | YP_006897635.1 | -
Glycerol-3-phosphate : phosphate antiporter (periplasm) | Phosphate [cytosol] + Glycerol 3-phosphate [periplasm] → Glycerol 3-phosphate [cytosol] + Phosphate [periplasm] | several | - | - | -
Glycolate transport via proton symport, reversible (periplasm) | Glycolate [periplasm] + H+ [periplasm] ⇌ Glycolate [cytosol] + H+ [cytosol] | several | - | YP_006897575.1 | -
Glycerol transport via channel (periplasm) | Glycerol [cytosol] ⇌ Glycerol [periplasm] | several | - | none (spontaneous) | -
Guanine transport via diffusion (periplasm) | Guanine [periplasm] ⇌ Guanine [cytosol] | several | - | - | -
H2O transport via diffusion (periplasm) | H2O [periplasm] ⇌ H2O [cytosol] | several | - | YP_006895963.1 (can also be spontaneous) | -
Hexanoate transport via proton symport, reversible (periplasm) | H+ [periplasm] + Hexanoate (n-C6:0) [periplasm] ⇌ H+ [cytosol] + Hexanoate (n-C6:0) [cytosol] | several | - | YP_006894478.1 | -
L-histidine transport via ABC system (periplasm) | ATP [cytosol] + H2O [cytosol] + L-Histidine [periplasm] → ADP [cytosol] + H+ [cytosol] + L-Histidine [cytosol] + Phosphate [cytosol] | several | 3.6.3.21 | YP_006897788.1 and YP_006897789.1 and YP_006897790.1 and YP_006897791.1 | -
L-homoserineserine efflux via proton symport | L-Homoserine [cytosol] + H+ [periplasm] → H+ [cytosol] + L-Homoserine [periplasm] | several | - | YP_006895136.1 or YP_006897345.1 or YP_006898177.1 | -
3-(3-hydroxyphenyl)propionate transport via proton symport, reversible (periplasm) | 3-(3-hydroxy-phenyl)propionate [periplasm] + H+ [periplasm] ⇌ 3-(3-hydroxy-phenyl)propionate [cytosol] + H+ [cytosol] | several | - | YP_006895387.1 | -
L-isoleucine transport via ABC system (periplasm) | ATP [cytosol] + H2O [cytosol] + L-Isoleucine [periplasm] → ADP [cytosol] + H+ [cytosol] + L-Isoleucine [cytosol] + Phosphate [cytosol] | several | - | (YP_006897788.1 and YP_006897789.1 and YP_006897790.1 and YP_006897791.1) or (YP_006895853.1 and YP_006896498.1 and YP_006896499.1 and YP_006896501.1 and YP_006896508.1) or (YP_006895855.1 and YP_006896721.1 and YP_006896722.1 and YP_006896723.1 and YP_006897904.1) or (YP_006896498.1 and YP_006896499.1 and YP_006896500.1 and YP_006896501.1 and YP_006896508.1) | -
KDO(2)-lipid IV A transport via ABC system (periplasm) | ATP [cytosol] + H2O [cytosol] + KDO(2)-lipid IV(A) [cytosol] → ADP [cytosol] + H+ [cytosol] + Phosphate [cytosol] + KDO(2)-lipid IV(A) [periplasm] | several | - | YP_006895303.1 or YP_006895696.1 | -
L-leucine transport via ABC system (periplasm) | ATP [cytosol] + H2O [cytosol] + L-Leucine [periplasm] → ADP [cytosol] + H+ [cytosol] + L-Leucine [cytosol] + Phosphate [cytosol] | several | - | (YP_006896498.1 and YP_006896499.1 and YP_006896500.1 and YP_006896501.1) or (YP_006897788.1 and YP_006897789.1 and YP_006897790.1 and YP_006897791.1) or (YP_006895851.1 and YP_006895853.1 and YP_006896498.1 and YP_006896499.1 and YP_006896501.1) or (YP_006895851.1 and YP_006896498.1 and YP_006896499.1 and YP_006896500.1 and YP_006896501.1) or (YP_006895853.1 and YP_006896498.1 and YP_006896499.1 and YP_006896501.1 and YP_006896508.1) or (YP_006895855.1 and YP_006896721.1 and YP_006896722.1 and YP_006896723.1 and YP_006897904.1) or (YP_006896498.1 and YP_006896499.1 and YP_006896500.1 and YP_006896501.1 and YP_006896502.1) or (YP_006896498.1 and YP_006896499.1 and YP_006896500.1 and YP_006896501.1 and YP_006896508.1) | -
Methanol reversible transport via diffusion (periplasm) | Methanol [periplasm] ⇌ Methanol [cytosol] | several | - | none (spontaneous) | -
L-methionine transport via ABC system (periplasm) | ATP [cytosol] + H2O [cytosol] + L-Methionine [periplasm] → ADP [cytosol] + H+ [cytosol] + L-Methionine [cytosol] + Phosphate [cytosol] | several | - | (YP_006894968.1 and YP_006894969.1) or (YP_006894968.1 and YP_006894969.1 and YP_006894970.1) or (YP_006897788.1 and YP_006897789.1 and YP_006897790.1 and YP_006897791.1) | -
Methanesulfonate transport via ABC system (periplasm) | ATP [cytosol] + H2O [cytosol] + Methanesulfonate [periplasm] → ADP [cytosol] + H+ [cytosol] + Methanesulfonate [cytosol] + Phosphate [cytosol] | several | - | (YP_006894183.1 and YP_006897477.1 and YP_006897498.1) or (YP_006894651.1 and YP_006894652.1 and YP_006897499.1) or (YP_006894651.1 and YP_006895086.1 and YP_006896947.1) or (YP_006894651.1 and YP_006896897.1 and YP_006896947.1) | -
Oxaloacetate transport via proton symport 2 H  periplasm | 2 H+ [periplasm] + Oxaloacetate [periplasm] → 2 H+ [cytosol] + Oxaloacetate [cytosol] | several | - | YP_006897345.1 | -
Oxalate:Formate antiporter (periplasm) | Formate [cytosol] + Oxalate [periplasm] ⇌ Oxalate [cytosol] + Formate [periplasm] | several | - | - | -
Phosphatidate transport via ABC system (n-C12:0, periplasm) | ATP [cytosol] + H2O [cytosol] + 1,2-didodecanoyl-sn-glycerol 3-phosphate [cytosol] → ADP [cytosol] + H+ [cytosol] + Phosphate [cytosol] + 1,2-didodecanoyl-sn-glycerol 3-phosphate [periplasm] | several | - | YP_006895303.1 or YP_006895696.1 | -
Phosphatidate transport via ABC system (n-C14:0, periplasm) | ATP [cytosol] + H2O [cytosol] + 1,2-ditetradecanoyl-sn-glycerol 3-phosphate [cytosol] → ADP [cytosol] + H+ [cytosol] + Phosphate [cytosol] + 1,2-ditetradecanoyl-sn-glycerol 3-phosphate [periplasm] | several | - | YP_006895303.1 or YP_006895696.1 | -
Phosphatidate transport via ABC system (n-C14:1, periplasm) | ATP [cytosol] + H2O [cytosol] + 1,2-ditetradec-7-enoyl-sn-glycerol 3-phosphate [cytosol] → ADP [cytosol] + H+ [cytosol] + Phosphate [cytosol] + 1,2-ditetradec-7-enoyl-sn-glycerol 3-phosphate [periplasm] | several | - | YP_006895303.1 or YP_006895696.1 | -
Phosphatidate transport via ABC system (n-C16:0, periplasm) | ATP [cytosol] + H2O [cytosol] + 1,2-dihexadecanoyl-sn-glycerol 3-phosphate [cytosol] → ADP [cytosol] + H+ [cytosol] + Phosphate [cytosol] + 1,2-dihexadecanoyl-sn-glycerol 3-phosphate [periplasm] | several | - | YP_006895303.1 or YP_006895696.1 | -
Phosphatidate transport via ABC system (n-C16:1, periplasm) | ATP [cytosol] + H2O [cytosol] + 1,2-dihexadec-9-enoyl-sn-glycerol 3-phosphate [cytosol] → ADP [cytosol] + H+ [cytosol] + Phosphate [cytosol] + 1,2-dihexadec-9-enoyl-sn-glycerol 3-phosphate [periplasm] | several | - | YP_006895303.1 or YP_006895696.1 | -
Phosphatidate transport via ABC system (n-C18:0, periplasm) | ATP [cytosol] + H2O [cytosol] + 1,2-dioctadecanoyl-sn-glycerol 3-phosphate [cytosol] → ADP [cytosol] + H+ [cytosol] + Phosphate [cytosol] + 1,2-dioctadecanoyl-sn-glycerol 3-phosphate [periplasm] | several | - | YP_006895303.1 or YP_006895696.1 | -
Phosphatidate transport via ABC system (n-C18:1, periplasm) | ATP [cytosol] + H2O [cytosol] + 1,2-dioctadec-11-enoyl-sn-glycerol 3-phosphate [cytosol] → ADP [cytosol] + H+ [cytosol] + Phosphate [cytosol] + 1,2-dioctadec-11-enoyl-sn-glycerol 3-phosphate [periplasm] | several | - | YP_006895303.1 or YP_006895696.1 | -
Phosphatidylethanolamine transport via ABC system (n-C12:0, periplasm) | ATP [cytosol] + H2O [cytosol] + Phosphatidylethanolamine (didodecanoyl, n-C12:0) [cytosol] → ADP [cytosol] + H+ [cytosol] + Phosphate [cytosol] + Phosphatidylethanolamine (didodecanoyl, n-C12:0) [periplasm] | several | - | YP_006895303.1 or YP_006895696.1 | -
Phosphatidylethanolamine transport via ABC system (n-C14:0, periplasm) | ATP [cytosol] + H2O [cytosol] + Phosphatidylethanolamine (ditetradecanoyl, n-C14:0) [cytosol] → ADP [cytosol] + H+ [cytosol] + Phosphate [cytosol] + Phosphatidylethanolamine (ditetradecanoyl, n-C14:0) [periplasm] | several | - | YP_006895303.1 or YP_006895696.1 | -
Phosphatidylethanolamine transport via ABC system (n-C14:1, periplasm) | ATP [cytosol] + H2O [cytosol] + Phosphatidylethanolamine (ditetradec-7-enoyl, n-C14:1) [cytosol] → ADP [cytosol] + H+ [cytosol] + Phosphate [cytosol] + Phosphatidylethanolamine (ditetradec-7-enoyl, n-C14:1) [periplasm] | several | - | YP_006895303.1 or YP_006895696.1 | -
Phosphatidylethanolamine transport via ABC system (n-C16:0, periplasm) | ATP [cytosol] + H2O [cytosol] + Phosphatidylethanolamine (dihexadecanoyl, n-C16:0) [cytosol] → ADP [cytosol] + H+ [cytosol] + Phosphate [cytosol] + Phosphatidylethanolamine (dihexadecanoyl, n-C16:0) [periplasm] | several | - | YP_006895303.1 or YP_006895696.1 | -
Phosphatidylethanolamine transport via ABC system (n-C16:1, periplasm) | ATP [cytosol] + H2O [cytosol] + Phosphatidylethanolamine (dihexadec-9enoyl, n-C16:1) [cytosol] → ADP [cytosol] + H+ [cytosol] + Phosphate [cytosol] + Phosphatidylethanolamine (dihexadec-9enoyl, n-C16:1) [periplasm] | several | - | YP_006895303.1 or YP_006895696.1 | -
Phosphatidylethanolamine transport via ABC system (n-C18:0, periplasm) | ATP [cytosol] + H2O [cytosol] + Phosphatidylethanolamine (dioctadecanoyl, n-C18:0) [cytosol] → ADP [cytosol] + H+ [cytosol] + Phosphate [cytosol] + Phosphatidylethanolamine (dioctadecanoyl, n-C18:0) [periplasm] | several | - | YP_006895303.1 or YP_006895696.1 | -
Phosphatidylethanolamine transport via ABC system (n-C18:1, periplasm) | ATP [cytosol] + H2O [cytosol] + Phosphatidylethanolamine (dioctadec-11-enoyl, n-C18:1) [cytosol] → ADP [cytosol] + H+ [cytosol] + Phosphate [cytosol] + Phosphatidylethanolamine (dioctadec-11-enoyl, n-C18:1) [periplasm] | several | - | YP_006895303.1 or YP_006895696.1 | -
Phosphatidylglycerol transport via ABC system (n-C12:0, periplasm) | ATP [cytosol] + H2O [cytosol] + Phosphatidylglycerol (didodecanoyl, n-C12:0) [cytosol] → ADP [cytosol] + H+ [cytosol] + Phosphate [cytosol] + Phosphatidylglycerol (didodecanoyl, n-C12:0) [periplasm] | several | - | YP_006895303.1 or YP_006895696.1 | -
Phosphatidylglycerol transport via ABC system (n-C14:0, periplasm) | ATP [cytosol] + H2O [cytosol] + Phosphatidylglycerol (ditetradecanoyl, n-C14:0) [cytosol] → ADP [cytosol] + H+ [cytosol] + Phosphate [cytosol] + Phosphatidylglycerol (ditetradecanoyl, n-C14:0) [periplasm] | several | - | YP_006895303.1 or YP_006895696.1 | -
Phosphatidylglycerol transport via ABC system (n-C14:1, periplasm) | ATP [cytosol] + H2O [cytosol] + Phosphatidylglycerol (ditetradec-7-enoyl, n-C14:1) [cytosol] → ADP [cytosol] + H+ [cytosol] + Phosphate [cytosol] + Phosphatidylglycerol (ditetradec-7-enoyl, n-C14:1) [periplasm] | several | - | YP_006895303.1 or YP_006895696.1 | -
Phosphatidylglycerol transport via ABC system (n-C16:0, periplasm) | ATP [cytosol] + H2O [cytosol] + Phosphatidylglycerol (dihexadecanoyl, n-C16:0) [cytosol] → ADP [cytosol] + H+ [cytosol] + Phosphate [cytosol] + Phosphatidylglycerol (dihexadecanoyl, n-C16:0) [periplasm] | several | - | YP_006895303.1 or YP_006895696.1 | -
Phosphatidylglycerol transport via ABC system (n-C16:1, periplasm) | ATP [cytosol] + H2O [cytosol] + Phosphatidylglycerol (dihexadec-9-enoyl, n-C16:1) [cytosol] → ADP [cytosol] + H+ [cytosol] + Phosphate [cytosol] + Phosphatidylglycerol (dihexadec-9-enoyl, n-C16:1) [periplasm] | several | - | YP_006895303.1 or YP_006895696.1 | -
Phosphatidylglycerol transport via ABC system (n-C18:0, periplasm) | ATP [cytosol] + H2O [cytosol] + Phosphatidylglycerol (dioctadecanoyl, n-C18:0) [cytosol] → ADP [cytosol] + H+ [cytosol] + Phosphate [cytosol] + Phosphatidylglycerol (dioctadecanoyl, n-C18:0) [periplasm] | several | - | YP_006895303.1 or YP_006895696.1 | -
Phosphatidylglycerol transport via ABC system (n-C18:1, periplasm) | ATP [cytosol] + H2O [cytosol] + Phosphatidylglycerol (dioctadec-11-enoyl, n-C18:1) [cytosol] → ADP [cytosol] + H+ [cytosol] + Phosphate [cytosol] + Phosphatidylglycerol (dioctadec-11-enoyl, n-C18:1) [periplasm] | several | - | YP_006895303.1 or YP_006895696.1 | -
Phosphatidylglycerophosphate transport via ABC system (n-C12:0, periplasm) | ATP [cytosol] + H2O [cytosol] + Phosphatidylglycerophosphate (didodecanoyl, n-C12:0) [cytosol] → ADP [cytosol] + H+ [cytosol] + Phosphate [cytosol] + Phosphatidylglycerophosphate (didodecanoyl, n-C12:0) [periplasm] | several | - | YP_006895303.1 or YP_006895696.1 | -
Phosphatidylglycerophosphate transport via ABC system (n-C16:0, periplasm) | ATP [cytosol] + H2O [cytosol] + Phosphatidylglycerophosphate (dihexadecanoyl, n-C16:0) [cytosol] → ADP [cytosol] + H+ [cytosol] + Phosphate [cytosol] + Phosphatidylglycerophosphate (dihexadecanoyl, n-C16:0) [periplasm] | several | - | YP_006895303.1 or YP_006895696.1 | -
Phosphatidylglycerophosphate transport via ABC system (n-C16:1, periplasm) | ATP [cytosol] + H2O [cytosol] + Phosphatidylglycerophosphate (dihexadec-9-enoyl, n-C16:1) [cytosol] → ADP [cytosol] + H+ [cytosol] + Phosphate [cytosol] + Phosphatidylglycerophosphate (dihexadec-9-enoyl, n-C16:1) [periplasm] | several | - | YP_006895303.1 or YP_006895696.1 | -
Phosphatidylglycerophosphate transport via ABC system (n-C18:0, periplasm) | ATP [cytosol] + H2O [cytosol] + Phosphatidylglycerophosphate (dioctadecanoyl, n-C18:0) [cytosol] → ADP [cytosol] + H+ [cytosol] + Phosphate [cytosol] + Phosphatidylglycerophosphate (dioctadecanoyl, n-C18:0) [periplasm] | several | - | YP_006895303.1 or YP_006895696.1 | -
Phosphatidylglycerophosphate transport via ABC system (n-C18:1, periplasm) | ATP [cytosol] + H2O [cytosol] + Phosphatidylglycerophosphate (dioctadec-11-enoyl, n-C18:1) [cytosol] → ADP [cytosol] + H+ [cytosol] + Phosphate [cytosol] + Phosphatidylglycerophosphate (dioctadec-11-enoyl, n-C18:1) [periplasm] | several | - | YP_006895303.1 or YP_006895696.1 | -
Phosphate transport in via three Na+ symporter (periplasm) | 3 Sodium [periplasm] + Phosphate [periplasm] → 3 Sodium [cytosol] + Phosphate [cytosol] | several | - | YP_006896816.1 | -
H+/Propionate symporter (periplasm) | H+ [periplasm] + Propionate (n-C3:0) [periplasm] → H+ [cytosol] + Propionate (n-C3:0) [cytosol] | several | - | YP_006895197.1 | -
Na+/Propionate symporter (periplasm) | Sodium [periplasm] + Propionate (n-C3:0) [periplasm] → Sodium [cytosol] + Propionate (n-C3:0) [cytosol] | several | - | YP_006895197.1 | -
L-proline transport via ABC system (periplasm) | ATP [cytosol] + H2O [cytosol] + L-Proline [periplasm] → ADP [cytosol] + H+ [cytosol] + Phosphate [cytosol] + L-Proline [cytosol] | several | - | (YP_006897114.1 and YP_006898106.1) or (YP_006897788.1 and YP_006897789.1 and YP_006897790.1 and YP_006897791.1) | -
L-proline reversible transport via proton symport (periplasm) | H+ [periplasm] + L-Proline [periplasm] ⇌ H+ [cytosol] + L-Proline [cytosol] | several | - | YP_006895895.1 | -
L-Prolinylglycine (Pro-Gly) transport via ABC system (periplasm) | ATP [cytosol] + H2O [cytosol] + L-Prolinylglycine [periplasm] → ADP [cytosol] + H+ [cytosol] + Phosphate [cytosol] + L-Prolinylglycine [cytosol] | several | - | (YP_006894885.1 and YP_006895078.1 and YP_006895081.1 and YP_006895082.1 and YP_006896284.1) or (YP_006894885.1 and YP_006895081.1 and YP_006895082.1 and YP_006896197.1 and YP_006896284.1) or (YP_006894885.1 and YP_006895081.1 and YP_006895082.1 and YP_006896284.1 and YP_006897924.1) or (YP_006895081.1 and YP_006895082.1 and YP_006895717.1 and YP_006896284.1 and YP_006897924.1) | -
Putrescine transport via ABC system (periplasm) | ATP [cytosol] + H2O [cytosol] + Putrescine [periplasm] → ADP [cytosol] + H+ [cytosol] + Phosphate [cytosol] + Putrescine [cytosol] | several | 3.6.3.31 | YP_006895892.1 or (YP_006895435.1 and YP_006895437.1 and YP_006895892.1 and YP_006897556.1) or (YP_006895670.1 and YP_006895671.1 and YP_006895672.1 and YP_006895673.1) or (YP_006895671.1 and YP_006895672.1 and YP_006895673.1 and YP_006895708.1) | -
Pyruvate reversible transport via proton symport (periplasm) | H+ [periplasm] + Pyruvate [periplasm] ⇌ H+ [cytosol] + Pyruvate [cytosol] | several | - | YP_006895197.1 | -
Pyruvate transport via sodium symport | Sodium [periplasm] + Pyruvate [periplasm] → Sodium [cytosol] + Pyruvate [cytosol] | several | - | YP_006895197.1 | -
D-ribose transport via ABC system (periplasm) | ATP [cytosol] + H2O [cytosol] + D-Ribose [periplasm] → ADP [cytosol] + H+ [cytosol] + Phosphate [cytosol] + D-Ribose [cytosol] | several | 3.6.3.17 | YP_006896897.1 | -
Salmochelin S4 transport via ABC system periplasm | ATP [cytosol] + H2O [cytosol] + Salmochelin-S4 [cytosol] → ADP [cytosol] + H+ [cytosol] + Phosphate [cytosol] + Salmochelin-S4 [periplasm] | several | - | YP_006896236.1 | -
Shikimate transport in via proton symport (periplasm) | H+ [periplasm] + Shikimate [periplasm] → H+ [cytosol] + Shikimate [cytosol] | several | - | YP_006894283.1 | -
Sulfite transport via ABC system (periplasm) | ATP [cytosol] + H2O [cytosol] + Sulfite [periplasm] → ADP [cytosol] + H+ [cytosol] + Phosphate [cytosol] + Sulfite [cytosol] | several | - | YP_006895636.1 and YP_006895637.1 and YP_006895638.1 and YP_006895639.1 | -
Taurine transport via ABC system (periplasm) | ATP [cytosol] + H2O [cytosol] + Taurine [periplasm] → ADP [cytosol] + H+ [cytosol] + Phosphate [cytosol] + Taurine [cytosol] | several | 3.6.3.36 | (YP_006894182.1 and YP_006894183.1 and YP_006897478.1) or (YP_006894182.1 and YP_006894183.1 and YP_006897498.1) or (YP_006894183.1 and YP_006897477.1 and YP_006897498.1) or (YP_006894651.1 and YP_006896897.1 and YP_006896947.1) | -
Uracil transport in via proton symport (periplasm) | H+ [periplasm] + Uracil [periplasm] → H+ [cytosol] + Uracil [cytosol] | several | - | YP_006895211.1 | -
L-valine transport via ABC system (periplasm) | ATP [cytosol] + H2O [cytosol] + L-Valine [periplasm] → ADP [cytosol] + H+ [cytosol] + Phosphate [cytosol] + L-Valine [cytosol] | several | - | (YP_006897788.1 and YP_006897789.1 and YP_006897790.1 and YP_006897791.1) or (YP_006895853.1 and YP_006896498.1 and YP_006896499.1 and YP_006896501.1 and YP_006896508.1) or (YP_006895855.1 and YP_006896721.1 and YP_006896722.1 and YP_006896723.1 and YP_006897904.1) or (YP_006896498.1 and YP_006896499.1 and YP_006896500.1 and YP_006896501.1 and YP_006896508.1) | -
L-xylulose transport in via proton symport (periplasm) | H+ [periplasm] + L-Xylulose [periplasm] → H+ [cytosol] + L-Xylulose [cytosol] | several | - | YP_006895262.1 and YP_006895263.1 and YP_006895666.1 | -
L-arabinose transport via proton symport (periplasm) | L-Arabinose [periplasm] + H+ [periplasm] ⇌ L-Arabinose [cytosol] + H+ [cytosol] | several | - | - | -
L-arabinose transport via proton antiport (periplasm) | L-Arabinose [cytosol] + H+ [periplasm] → H+ [cytosol] + L-Arabinose [periplasm] | several | - | YP_006895612.1 or YP_006896175.1 | -
L-arginine transport via ABC system (periplasm) | ATP [cytosol] + H2O [cytosol] + L-Arginine [periplasm] → ADP [cytosol] + L-Arginine [cytosol] + H+ [cytosol] + Phosphate [cytosol] | several | 3.6.3.21 | YP_006897788.1 and YP_006897789.1 and YP_006897790.1 and YP_006897791.1 | -
L-arginine transport out via proton antiport (cytoplasm to periplasm) | L-Arginine [cytosol] + H+ [periplasm] → H+ [cytosol] + L-Arginine [periplasm] | several | - | YP_006894311.1 | -
L-cysteine export via ABC system (cytoplasm to periplasm) | ATP [cytosol] + L-Cysteine [cytosol] + H2O [cytosol] → ADP [cytosol] + H+ [cytosol] + Phosphate [cytosol] + L-Cysteine [periplasm] | several | 3.6.3.21 | YP_006897834.1 and YP_006897835.1 | -
L-cysteine uptake via ABC system (periplasm) | ATP [cytosol] + H2O [cytosol] + L-Cysteine [periplasm] → ADP [cytosol] + L-Cysteine [cytosol] + H+ [cytosol] + Phosphate [cytosol] | several | 3.6.3.21 | YP_006896268.1 and YP_006896440.1 and YP_006896442.1 | -
L-cysteine export via facilitated transport | L-Cysteine [cytosol] → L-Cysteine [periplasm] | several | - | YP_006894157.1 or YP_006895525.1 or YP_006897628.1 or YP_006898181.1 | -
D-arabinose transport via proton symport (periplasm) | H+ [periplasm] + D Arabinose [periplasm] → H+ [cytosol] + D Arabinose [cytosol] | several | - | YP_006897060.1 | -
D-arabinose transport via proton antiport (periplasm) | H+ [periplasm] + D Arabinose [cytosol] → H+ [cytosol] + D Arabinose [periplasm] | several | - | YP_006895612.1 or YP_006896175.1 or YP_006897902.1 | -
Glutathione export via ABC system (cytoplasm to periplasm) | ATP [cytosol] + Reduced glutathione [cytosol] + H2O [cytosol] → ADP [cytosol] + H+ [cytosol] + Phosphate [cytosol] + Reduced glutathione [periplasm] | several | - | YP_006897834.1 and YP_006897835.1 | -
Reduced glutathione via ABC system (periplasm) | ATP [cytosol] + H2O [cytosol] + Reduced glutathione [periplasm] → ADP [cytosol] + Reduced glutathione [cytosol] + H+ [cytosol] + Phosphate [cytosol] | several | - | YP_006897033.1 and YP_006897034.1 and YP_006897035.1 and YP_006897036.1 | -
Indole transport via proton symport, irreversible (periplasm) | H+ [cytosol] + Indole [cytosol] → H+ [periplasm] + Indole [periplasm] | several | - | YP_006896290.1 or (YP_006896290.1 and YP_006896291.1) or (YP_006896290.1 and YP_006896291.1 and YP_006897461.1) or (YP_006896290.1 and YP_006896922.1 and YP_006897461.1) | -
Indole transport via proton symport, reversible (periplasm) | H+ [periplasm] + Indole [periplasm] ⇌ H+ [cytosol] + Indole [cytosol] | several | - | - | -
Lactose transport via proton aniport (periplasm) | Lactose [cytosol] + H+ [periplasm] → H+ [cytosol] + Lactose [periplasm] | several | - | YP_006895612.1 or YP_006896175.1 | -
Lactose transport via proton symport (periplasm) | H+ [periplasm] + Lactose [periplasm] ⇌ H+ [cytosol] + Lactose [cytosol] | several | - | - | -
L-lysine transport in via proton symport (periplasm) | H+ [periplasm] + L-Lysine [periplasm] → H+ [cytosol] + L-Lysine [cytosol] | several | - | YP_006896695.1 | -
L-lysine transport out via proton antiport (cytoplasm to periplasm) | L-Lysine [cytosol] + H+ [periplasm] → H+ [cytosol] + L-Lysine [periplasm] | several | - | YP_006894311.1 or YP_006898202.1 | -
Melibiose transport in via symport (periplasm) | H+ [periplasm] + Melibiose [periplasm] → H+ [cytosol] + Melibiose [cytosol] | several | - | - | -
Melibiose transport in via antiport (periplasm) | Melibiose [cytosol] + H+ [periplasm] → H+ [cytosol] + Melibiose [periplasm] | several | - | YP_006895612.1 or YP_006896175.1 | -
Spermidine transport via ABC system (periplasm) | ATP [cytosol] + H2O [cytosol] + Spermidine [periplasm] → ADP [cytosol] + H+ [cytosol] + Phosphate [cytosol] + Spermidine [cytosol] | several | 3.6.3.31 | YP_006895435.1 and YP_006895437.1 and YP_006895892.1 and YP_006897556.1 | -
Spermidine transport out via proton antiport (periplasm) | Spermidine [cytosol] + H+ [periplasm] → H+ [cytosol] + Spermidine [periplasm] | several | - | YP_006895198.1 or (YP_006895198.1 and YP_006897452.1) | -
L-threonine transport via ABC system (periplasm) | ATP [cytosol] + H2O [cytosol] + L-Threonine [periplasm] → ADP [cytosol] + H+ [cytosol] + Phosphate [cytosol] + L-Threonine [cytosol] | several | - | (YP_006895853.1 and YP_006896498.1 and YP_006896499.1 and YP_006896501.1 and YP_006896508.1) or (YP_006896498.1 and YP_006896499.1 and YP_006896500.1 and YP_006896501.1 and YP_006896508.1) | -
L-threonine efflux transport via proton antiport (periplasm) | L-Threonine [cytosol] + H+ [periplasm] → H+ [cytosol] + L-Threonine [periplasm] | several | - | YP_006897345.1 | -

Genes: YP_006897129.1, YP_006895318.1, YP_006894478.1, YP_006895197.1, YP_006896607.1, YP_006895853.1, YP_006896498.1, YP_006896499.1, YP_006896501.1, YP_006896508.1, YP_006896500.1, YP_006894885.1, YP_006895078.1, YP_006895081.1, YP_006895082.1, YP_006896284.1, YP_006896197.1, YP_006897924.1, YP_006895717.1, YP_006895612.1, YP_006896175.1, YP_006897788.1, YP_006897789.1, YP_006897790.1, YP_006897791.1, YP_006894311.1, YP_006897459.1, YP_006894397.1, YP_006897884.1, YP_006897885.1, YP_006897886.1, YP_006894182.1, YP_006894183.1, YP_006897478.1, YP_006897498.1, YP_006894651.1, YP_006894652.1, YP_006897499.1, YP_006895086.1, YP_006896947.1, YP_006897169.1, YP_006897190.1, YP_006895895.1, YP_006895636.1, YP_006895637.1, YP_006895638.1, YP_006895639.1, YP_006897834.1, YP_006897835.1, YP_006896268.1, YP_006896440.1, YP_006896442.1, YP_006894157.1, YP_006895525.1, YP_006897628.1, YP_006898181.1, YP_006897060.1, YP_006897902.1, YP_006897068.1, YP_006896236.1, YP_006897721.1, YP_006896558.1, YP_006896559.1, YP_006896560.1, YP_006897635.1, YP_006897575.1, YP_006897033.1, YP_006897034.1, YP_006897035.1, YP_006897036.1, YP_006895963.1, YP_006895136.1, YP_006897345.1, YP_006898177.1, YP_006895387.1, YP_006895855.1, YP_006896721.1, YP_006896722.1, YP_006896723.1, YP_006897904.1, YP_006896290.1, YP_006896291.1, YP_006897461.1, YP_006896922.1, YP_006895303.1, YP_006895696.1, YP_006895851.1, YP_006896502.1, YP_006896695.1, YP_006898202.1, YP_006894968.1, YP_006894969.1, YP_006894970.1, YP_006897477.1, YP_006896897.1, YP_006896816.1, YP_006897114.1, YP_006898106.1, YP_006895892.1, YP_006895435.1, YP_006895437.1, YP_006897556.1, YP_006895670.1, YP_006895671.1, YP_006895672.1, YP_006895673.1, YP_006895708.1, YP_006894283.1, YP_006895198.1, YP_006897452.1, YP_006895211.1, YP_006895262.1, YP_006895263.1, YP_006895666.1